Pectin degradation in Bacteroides salyersiae CL02T12C01

Class: Glycan metabolism. Proteins placed by automatic annotation (unreviewed entries).

Sub-pathway: 2-dehydro-3-deoxy-D-gluconate from pectin
Step 1 of 5: pectinesterase (EC 3.1.1.11). Genes: HMPREF1071_00620 (I8Z2F2), HMPREF1071_00618 (I9TKE4)
  [(1->4)-alpha-D-galacturonosyl methyl ester](n) + n H2O = [(1->4)-alpha-D-galacturonosyl](n) + n methanol + n H(+) [RHEA:22380]
Step 4 of 5: 5-dehydro-4-deoxy-D-glucuronate isomerase (EC 5.3.1.17). Genes: kduI (HMPREF1071_01588, I8YT00)
  5-dehydro-4-deoxy-D-glucuronate = 3-deoxy-D-glycero-2,5-hexodiulosonate [RHEA:23896]
